Root elongation

Organism: Amborella trichopoda
Source: Plant Reactome R-ATR-9675508

Inferred computationally, by protein orthology, from the curated rice pathway; names of forms and residue numbers follow that pathway's proteins.

Part of: Root structure development

Steps (the source gives no order):

Step 1: Expression of MPK3
Outputs: LOC18423688
Takes place in: nucleoplasm

Step 2: Expression of MPK6
Outputs: LOC18434912
Takes place in: nucleoplasm
Activated by: IAA
Where:
  IAA = indole-3-acetic acid

Participating genes (2): LOC18423688, LOC18434912